L-threonine biosynthesis in Mediterraneibacter butyricigenes

Class: Amino-acid biosynthesis. Proteins placed by automatic annotation (unreviewed entries).

Sub-pathway: L-threonine from L-aspartate
Step 1 of 5: aspartate kinase (EC 2.7.2.4). Genes: KGMB01110_00760 (A0A391NYQ7)
  L-aspartate + ATP = 4-phospho-L-aspartate + ADP [RHEA:23776]
Step 3 of 5: homoserine dehydrogenase (EC 1.1.1.3). Genes: KGMB01110_03850 (A0A391P8C5), KGMB01110_05590 (A0A391P970)
  L-homoserine + NADP(+) = L-aspartate 4-semialdehyde + NADPH + H(+) [RHEA:15761]
